One subsystem of Merdicola_faecigallinarum_corn_gapFilled_adapted (ParkinsonLab/Chicken_microbiome), a genome-scale metabolic model of Candidatus Merdicola faecigallinarum: 7 reactions and 3 genes.

1. sn-Glycerol-3-phosphate:NAD+ 2-oxidoreductase, EC 1.1.1.94
   H+ + NADH + Glycerone-phosphate → NAD + Glycerol-3-phosphate  (cytosol)
   Genes: k141_193_257_1237

2. sn-Glycerol-3-phosphate:NADP+ 2-oxidoreductase, EC 1.1.1.94
   H+ + NADPH + Glycerone-phosphate → NADP + Glycerol-3-phosphate  (cytosol)
   Genes: k141_193_257_1237

3. alpha-D-Glucose 1-phosphate 1,6-phosphomutase, EC 5.4.2.2, 2.7.5.1
   Glucose-1-phosphate ⇌ D-glucose-6-phosphate  (cytosol)
   Genes: k141_192_7691_6147

4. D-Ribose 1,5-phosphomutase, EC 5.4.2.7, 2.7.5.6
   Ribose 1-phosphate ⇌ ribose-5-phosphate  (cytosol)
   Genes: k141_192_7691_6147 or k141_193_14796_15965

5. alpha-D-Hexose 1-phosphate 1,6-phosphomutase, EC 5.4.2.2, 2.7.5.1
   alpha-D-Hexose 1-phosphate ⇌ alpha-D-Hexose 6-phosphate  (cytosol)
   Genes: k141_192_7691_6147

6. alpha-D-glucose 1,6-phosphomutase, EC 5.4.2.2, 2.7.5.1
   Glucose-1-phosphate ⇌ beta-D-Glucose 6-phosphate  (cytosol)
   Genes: k141_192_7691_6147

7. D-Ribose 1,5-phosphomutase, EC 5.4.2.7, 2.7.5.6
   Ribose 1-phosphate ⇌ alpha-D-Ribose 5-phosphate  (cytosol)
   Genes: k141_192_7691_6147 or k141_193_14796_15965

Genes: k141_193_257_1237, k141_192_7691_6147, k141_193_14796_15965

Subsystem: glucosylglycerol biosynthesis